One subsystem of 16bestgem Saccharina latissima FEMALE, a genome-scale metabolic model of Saccharina latissima: 8 reactions and 23 genes.

reaction | equation | compartment | EC | gene rule | PMID
(S)-Malate hydro-lyase | (S)-malate <=> fumarate + H2O | cytosol | - | (S_latissima_F_contig498_12497_1) or (S_latissima_F_contig118_1420_1) or (S_latissima_F_contig741_15277_1) or (S_latissima_F_contig21_6369_1) | -
Beta-ketoglutaric-isocitric carboxylase | D-threo-isocitrate + NAD+ => 2-oxoglutarate + CO2 + NADH | cytosol | - | S_latissima_F_contig2420_7607_1 and S_latissima_F_contig2420_7608_1 | -
2-oxoglutarate dehydrogenase complex | 2-oxoglutarate + coenzyme A + NAD+ => succinyl-CoA + CO2 + NADH | cytosol | - | (S_latissima_F_contig2441_7655_1) or (S_latissima_F_contig396_11058_1) or (S_latissima_F_contig18_5061_1) or (S_latissima_F_contig41_11316_1) | -
Succinate:CoA ligase (ADP-forming) | succinate + coenzyme A + ATP <=> ADP + phosphate + succinyl-CoA | cytosol | - | (S_latissima_F_contig628_14087_1) or (S_latissima_F_contig121_1636_1) | -
Succinate:CoA ligase (GDP-forming) | succinate + GTP + coenzyme A <=> succinyl-CoA + GDP + phosphate | cytosol | - | (S_latissima_F_contig628_14087_1) or (S_latissima_F_contig121_1636_1) | -
(S)-malate:NAD+ oxidoreductase | (S)-malate + NAD+ <=> oxaloacetate + NADH + H+ | cytosol | - | (S_latissima_F_contig165_4368_1) or (S_latissima_F_contig376_10705_1) or (S_latissima_F_contig1076_646_1) or (S_latissima_F_contig2738_8534_1) or (S_latissima_F_contig406_11232_1) | -
Citrate oxaloacetate-lyase ((pro-3S)-CH2COO- -> acetyl-CoA) | acetyl-CoA + H2O + oxaloacetate => citrate + coenzyme A + H+ | cytosol | - | predicted_D_dichotoma_M_contig952_20241_1_vs_S-latissima_F_contig1977;predicted_S_ischiensis_contig22_6588_1_vs_S-latissima_F_contig1977;predicted_Ecto_sp6_S_contig78_16835_1_vs_S-latissima_F_contig1977;predicted_S_promiscuus_M_contig2_5413_1_vs_S-latissima_F_contig1977;predicted_C_linearis_contig27_6859_1_vs_S-latissima_F_contig1977;predicted_UNPIN0013CG0610_vs_S-latissima_F_contig1977;predicted_F_serratus_M_contig5_14778_1_vs_S-latissima_F_contig1977;predicted_Ec_01_009750_1_vs_S-latissima_F_contig1977;predicted_P_littoralis_Contig67_42_1_vs_S-latissima_F_contig1977;predicted_E_fasciculatus_M_contig137_3091_1_vs_S-latissima_F_contig1977;predicted_A_nodosum_M_contig1368_13_1_vs_S-latissima_F_contig1977;predicted_SJ02212_vs_S-latissima_F_contig1977;predicted_D_herbacea_M_contig6_13239_1_vs_S-latissima_F_contig1977;predicted_E_crouaniorum_2c_M_contig23_7004_1_vs_S-latissima_F_contig1977;predicted_P_fluviatile_contig33_7830_1_vs_S-latissima_F_contig1977;predicted_E_siliculosus_1a_M_contig6_13847_1_vs_S-latissima_F_contig1977;predicted_P_lacustris_contig372_9600_1_vs_S-latissima_F_contig1977 | -
succinate dehydrogenase (irreversible) | a ubiquinone + succinate => a ubiquinol + fumarate | cytosol | - | (S_latissima_F_contig178_4964_1) or (S_latissima_F_contig518_12859_1) or (S_latissima_F_contig1068_562_1) or (S_latissima_F_contig178_4963_1) or (S_latissima_F_contig849_16362_1) | -

Subsystem: TCA cycle III (animals)